Organism: Cucumis sativus L.
Source: MapMan bin assignment (PLAZA 5.0)

Genes assigned to this bin (4):
CsaV3_1G008550, CsaV3_2G031820, CsaV3_3G026630, CsaV3_3G031650

MapMan bin: Solute transport > carrier-mediated transport > APC superfamily > borate transporter (BOR)
Identifier: 24.2.3.6
Parent bin: Solute transport > carrier-mediated transport > APC superfamily
